One subsystem of AGORA2 Klebsiella pneumoniae ERR2221297, a genome-scale metabolic model of Klebsiella pneumoniae ERR2221297, version 2.01: 10 reactions and 11 genes.
Reactions are grouped by the subsystem they have in other AGORA2 strains.

1. Myo-Inositol 1-Phosphatase, EC 3.1.3.25
   Water + 1D-myo-inositol 1-phosphate(2-) → myo-inositol + hydrogenphosphate  (cytoplasm)
   Genes: ERR2221297.contigs.RAST.CDS.2442 or ERR2221297.contigs.RAST.CDS.4101 or ERR2221297.contigs.RAST.CDS.3079

2. inositol 2 dehydrogenase, EC 1.1.1.18
   myo-inositol + Nicotinamide adenine dinucleotide → 2-Inosose + proton + Nicotinamide adenine dinucleotide - reduced  (cytoplasm)
   Genes: ERR2221297.contigs.RAST.CDS.4556 or ERR2221297.contigs.RAST.CDS.4553

3. 2-Inosose dehydratase, EC 4.2.1.44
   2-Inosose → D-2,3-Diketo 4-deoxy-epi-inositol + Water  (cytoplasm)
   Genes: ERR2221297.contigs.RAST.CDS.575 or ERR2221297.contigs.RAST.CDS.5602 or ERR2221297.contigs.RAST.CDS.4557

4. D-2,3-Diketo 4-deoxy-epi-inositol dehydratase, EC 3.7.1
   D-2,3-Diketo 4-deoxy-epi-inositol + Water → 2-deoxy-5-keto-D-gluconic acid + proton  (cytoplasm)
   Genes: ERR2221297.contigs.RAST.CDS.578

5. 5-deoxy-glucuronate isomerase (EC 5.3.1.-), EC 5.3.1.30
   5-Deoxy glucuronic acid ⇌ 2-deoxy-5-keto-D-gluconic acid  (cytoplasm)
   Genes: ERR2221297.contigs.RAST.CDS.582

6. 2-Deoxy-5-Keto-D-gluconate kinase, EC 2.7.1.92
   ATP + 2-deoxy-5-keto-D-gluconic acid → ADP + 6-phosphonato-5-dehydro-2-deoxy-D-gluconate(3-) + proton  (cytoplasm)
   Genes: ERR2221297.contigs.RAST.CDS.580 and ERR2221297.contigs.RAST.CDS.582

7. 2-Deoxy-5-keto-D-gluconate 6-phosphate aldolase, EC 4.1.2.29
   6-phosphonato-5-dehydro-2-deoxy-D-gluconate(3-) → Dihydroxyacetone phosphate + 3-oxopropanoate  (cytoplasm)

8. D-2,3-Dikety 4-deoxy-epi-inisitol dehydratase, EC 3.7.1.22
   D-2,3-Diketo 4-deoxy-epi-inositol + Water → 5-Deoxy glucuronic acid + proton  (cytoplasm)
   Genes: ERR2221297.contigs.RAST.CDS.578

9. Myo-Inositol 3-Phosphatase, EC 3.1.3.25
   Water + 1D-myo-inositol 3-phosphate(2-) → myo-inositol + hydrogenphosphate  (cytoplasm)
   Genes: ERR2221297.contigs.RAST.CDS.2442 or ERR2221297.contigs.RAST.CDS.3079 or ERR2221297.contigs.RAST.CDS.4101

10. Myo-Inositol 4-Phosphatase, EC 3.1.3.25
   Water + 1D-myo-inositol 4-phosphate(2-) → myo-inositol + hydrogenphosphate  (cytoplasm)
   Genes: ERR2221297.contigs.RAST.CDS.3079 or ERR2221297.contigs.RAST.CDS.4101 or ERR2221297.contigs.RAST.CDS.2442

Subsystem: Inositol phosphate metabolism